Ribosome 30S subunit in Pelagovum pacificum SM1903

Genome GCF_016134045.1 (Alphaproteobacteria); 21 of 21 orthologous groups present.

- RpsA, Ribosomal protein S1 (COG0539): I8N54_RS16275 (WP_140196369.1, 561 aa)
- RpsB, Ribosomal protein S2 (COG0052): I8N54_RS09465 (WP_140192799.1, 291 aa)
- RpsC, Ribosomal protein S3 (COG0092): I8N54_RS15915 (WP_140196229.1, 234 aa)
- RpsD, Ribosomal protein S4 or related protein (COG0522): I8N54_RS14990 (WP_140195932.1, 206 aa)
- RpsE, Ribosomal protein S5 (COG0098): I8N54_RS15840 (WP_140196209.1, 201 aa)
- RpsF, Ribosomal protein S6 (COG0360): I8N54_RS10470 (WP_140192618.1, 118 aa)
- RpsG, Ribosomal protein S7 (COG0049): I8N54_RS15970 (WP_140196249.1, 156 aa)
- RpsH, Ribosomal protein S8 (COG0096): I8N54_RS15855 (WP_140196212.1, 130 aa)
- RpsI, Ribosomal protein S9 (COG0103): I8N54_RS08670 (WP_140192944.1, 166 aa)
- RpsJ, Ribosomal protein S10 (COG0051): I8N54_RS15955 (WP_140196902.1, 102 aa)
- RpsK, Ribosomal protein S11 (COG0100): I8N54_RS01905 (WP_140194198.1, 131 aa)
- RpsL, Ribosomal protein S12 (COG0048): I8N54_RS15975 (WP_005980675.1, 123 aa)
- RpsM, Ribosomal protein S13 (COG0099): I8N54_RS01900 (WP_140194199.1, 122 aa)
- RpsN, Ribosomal protein S14 (COG0199): I8N54_RS15860 (WP_140196213.1, 101 aa)
- RpsO, Ribosomal protein S15P/S13E (COG0184): I8N54_RS00620 (WP_140194429.1, 89 aa)
- RpsP, Ribosomal protein S16 (COG0228): I8N54_RS02315 (WP_140194119.1, 132 aa)
- RpsQ, Ribosomal protein S17 (COG0186): I8N54_RS15880 (WP_140196216.1, 76 aa)
- RpsR, Ribosomal protein S18 (COG0238): I8N54_RS10475 (WP_140192617.1, 75 aa)
- RpsS, Ribosomal protein S19 (COG0185): I8N54_RS15925 (WP_140196233.1, 92 aa)
- RpsT, Ribosomal protein S20 (COG0268): I8N54_RS19880 (WP_140194650.1, 87 aa)
- RpsU, Ribosomal protein S21 (COG0828): I8N54_RS17260 (WP_007255353.1, 68 aa)
